# Penicillin and cephalosporin biosynthesis - Pelolinea submarina
KEGG pathway psub00311
Organism: Pelolinea submarina (Prokaryotes > Bacteria > Chloroflexota > Pelolinea)
The steps and any description are KEGG's general ones. This genome's genes are matched to them by orthology.
Class: Metabolism > Biosynthesis of other secondary metabolites

Reactions
- Cephalosporin C => Deacetylcephalosporin C. Cephalosporin C + H2O <=> Deacetylcephalosporin C + Acetate (R03062, EC 3.1.1.41). Catalysed by cephalosporin-C deacetylase: Pelsub_P1240, Pelsub_P1344.
